Polypeptide chain elongation in Holzapfeliella floricola DSM 23037 = JCM 16512

Class: Protein biosynthesis. Proteins placed by automatic annotation (unreviewed entries).

Other members. Genes: efp (FC86_GL000968, A0A0R2DIE4)
